Organism: Aquilegia oxysepala
Source: MapMan bin assignment (PLAZA 5.0)

Genes assigned to this bin (1):
- Aqoxy5G01076

MapMan bin: Protein modification > glycosylation > N-linked glycosylation > DPMS dolichol-phosphate-mannose synthase complex > catalytic component DPMS1
Identifier: 18.1.1.2.1
Parent bin: Protein modification > glycosylation > N-linked glycosylation > DPMS dolichol-phosphate-mannose synthase complex
